L-ascorbate biosynthesis in Streptomyces palmae

Class: Cofactor biosynthesis. Proteins placed by automatic annotation (unreviewed entries).

Other members. Genes: E4099_19590 (A0A4Z0H0K9)
